Organism: Prasinoderma coloniale
Source: MapMan bin assignment (PLAZA 5.0)

Genes assigned to this bin (1):
- PRCOL_00003192

MapMan bin: Cell cycle organisation > mitosis and meiosis > meiotic recombination > meiotic crossover > RTR Holliday junction dissolution complex > topoisomerase component TOP3-alpha
Identifier: 13.3.5.5.3.2
Parent bin: Cell cycle organisation > mitosis and meiosis > meiotic recombination > meiotic crossover > RTR Holliday junction dissolution complex
